Vradi09g01470 targets
Vigna radiata, PlantRegMap

Method: promoter motif matches that lie in conserved elements or pass the FunTFBS conservation filter

Targets with a functional binding site (FunTFBS) (10):
Vradi03g00730, Vradi09g03740, Vradi11g00890, Vradi0100s00560, Vradi08g21380, Vradi10g08960, Vradi01g01810, Vradi0276s00040, Vradi07g07280, Vradi11g10970

Targets with a motif in a conserved element (55):
Vradi0007s00130, Vradi0083s00340, Vradi0179s00040, Vradi0184s00110, Vradi01g05890, Vradi01g14780, Vradi0246s00390, Vradi0267s00140, Vradi02g03020, Vradi02g03830, Vradi02g04510, Vradi02g05240, Vradi02g06230, Vradi02g13070, Vradi02g14400, Vradi03g01500, Vradi03g04880, Vradi03g09560, Vradi04g00370, Vradi04g07610, Vradi05g00070, Vradi05g06790, Vradi05g08630, Vradi05g12870, Vradi05g19280,
Vradi05g19310, Vradi05g21100, Vradi05g22130, Vradi06g02170, Vradi06g06140, Vradi06g10220, Vradi06g11210, Vradi06g12380, Vradi07g03510, Vradi07g04500, Vradi07g09880, Vradi07g10580, Vradi07g17290, Vradi07g23940, Vradi07g26490, Vradi07g30790, Vradi08g05150, Vradi08g15030, Vradi08g17300, Vradi08g23010, Vradi09g02420, Vradi10g03110, Vradi10g04880, Vradi10g05720, Vradi10g09680,
Vradi10g10470, Vradi11g02100, Vradi11g07400, Vradi11g09780, Vradi11g11260
